Circadian rhythm - fly - Orcinus orca (killer whale)
KEGG pathway oor04711
Organism: Orcinus orca (killer whale) (Eukaryotes > Animals > Mammals > Artiodactyla)
Derived from the reference map by orthology, which does not show that the pathway is active here.
Class: Organismal Systems > Environmental adaptation

## Interactions and regulation (reference wiring, genes placed by orthology)
* Key: -> activation, -| inhibition, => induced expression, =| repressed expression, --- binding, -+- dissociation, ..> indirect effect, -/- lost interaction, ... state change.
* CSNK1E phosphorylates PER2
* PER2 -> the complex of CSNK1E + PER2
* the complex of CSNK1E + PER2 ... the complex of CSNK1E + PER2
* the complex of CSNK1E + PER2 ... the complex of CSNK1E + PER2
* the complex of CSNK1E + PER2 -| the complex of BMAL1 + CLOCK
* the complex of BMAL1 + CLOCK => PER2; HLF
* HLF => CLOCK; BMAL1
* the complex of LSM12 + ATXN2L/ATXN2 -> PER2 (indirect effect)

## Genes
* CLOCK (101289553): circadian locomoter output cycles protein kaput isoform X1 [K02223; EC 2.3.1.48]
* BMAL1 (101273891): basic helix-loop-helix ARNT-like protein 1 isoform X1 [K02296]
* PER2 (101270576): period circadian protein 2 [K02633]
* GSK3B (101283259): glycogen synthase kinase-3 beta isoform X1 [K03083; EC 2.7.11.26]
* CSNK1E (101278432): casein kinase I isoform X1 [K08960; EC 2.7.11.1]
* HLF (101275761): hepatic leukemia factor isoform X8 [K09057]
* ATXN2L (101285683): ataxin-2-like protein isoform X11 [K23625]
* ATXN2 (101288164): ataxin-2 isoform X5 [K23625]
* LSM12 (101281472): protein LSM12 [K23643]
